IMP biosynthesis via de novo pathway in Marinobacter maroccanus

Class: Purine metabolism. Proteins placed by automatic annotation (unreviewed entries).

Sub-pathway: IMP from 5-formamido-1-(5-phospho-D-ribosyl)imidazole-4-carboxamide
Step 1 of 1: IMP cyclohydrolase (EC 3.5.4.10); phosphoribosylaminoimidazolecarboxamide formyltransferase (EC 2.1.2.3). Genes: purH (KEHDKFFH_10480, A0A2S5ZAA6)
  IMP + H2O = 5-formamido-1-(5-phospho-D-ribosyl)imidazole-4-carboxamide [RHEA:18445]
  (6R)-10-formyltetrahydrofolate + 5-amino-1-(5-phospho-beta-D-ribosyl)imidazole-4-carboxamide = 5-formamido-1-(5-phospho-D-ribosyl)imidazole-4-carboxamide + (6S)-5,6,7,8-tetrahydrofolate [RHEA:22192]

Sub-pathway: N(1)-(5-phospho-D-ribosyl)glycinamide from 5-phospho-alpha-D-ribose 1-diphosphate
Step 1 of 2: amidophosphoribosyltransferase (EC 2.4.2.14). Genes: purF (KEHDKFFH_17250, A0A2S5Z6E8)
  5-phospho-beta-D-ribosylamine + L-glutamate + diphosphate = 5-phospho-alpha-D-ribose 1-diphosphate + L-glutamine + H2O [RHEA:14905]
Step 2 of 2: phosphoribosylamine--glycine ligase (EC 6.3.4.13). Genes: purD (KEHDKFFH_10485, A0A2S5ZAK7)
  5-phospho-beta-D-ribosylamine + glycine + ATP = N(1)-(5-phospho-beta-D-ribosyl)glycinamide + ADP + phosphate + H(+) [RHEA:17453]

Sub-pathway: N(2)-formyl-N(1)-(5-phospho-D-ribosyl)glycinamide from N(1)-(5-phospho-D-ribosyl)glycinamide (10-formyl THF route)
Step 1 of 1: phosphoribosylglycinamide formyltransferase 1 (EC 2.1.2.2). Genes: purN (KEHDKFFH_04380, A0A2S5ZE60)
  N(1)-(5-phospho-beta-D-ribosyl)glycinamide + (6R)-10-formyltetrahydrofolate = N(2)-formyl-N(1)-(5-phospho-beta-D-ribosyl)glycinamide + (6S)-5,6,7,8-tetrahydrofolate + H(+) [RHEA:15053]

Sub-pathway: N(2)-formyl-N(1)-(5-phospho-D-ribosyl)glycinamide from N(1)-(5-phospho-D-ribosyl)glycinamide (formate route)
Step 1 of 1: phosphoribosylglycinamide formyltransferase 2 (EC 6.3.1.21). Genes: purT (KEHDKFFH_17380, A0A2S5Z622)
  N(1)-(5-phospho-beta-D-ribosyl)glycinamide + formate + ATP = N(2)-formyl-N(1)-(5-phospho-beta-D-ribosyl)glycinamide + ADP + phosphate + H(+) [RHEA:24829]

Sub-pathway: 5-amino-1-(5-phospho-D-ribosyl)imidazole from N(2)-formyl-N(1)-(5-phospho-D-ribosyl)glycinamide
Step 1 of 2: phosphoribosylformylglycinamidine synthase (EC 6.3.5.3). Genes: purL (KEHDKFFH_17410, A0A2S5Z623)
  N(2)-formyl-N(1)-(5-phospho-beta-D-ribosyl)glycinamide + L-glutamine + ATP + H2O = 2-formamido-N(1)-(5-O-phospho-beta-D-ribosyl)acetamidine + L-glutamate + ADP + phosphate + H(+) [RHEA:17129]
Step 2 of 2: phosphoribosylformylglycinamidine cyclo-ligase (EC 6.3.3.1). Genes: purM (KEHDKFFH_04375, A0A2S5ZED8)
  2-formamido-N(1)-(5-O-phospho-beta-D-ribosyl)acetamidine + ATP = 5-amino-1-(5-phospho-beta-D-ribosyl)imidazole + ADP + phosphate + H(+) [RHEA:23032]

Sub-pathway: 5-amino-1-(5-phospho-D-ribosyl)imidazole-4-carboxylate from 5-amino-1-(5-phospho-D-ribosyl)imidazole (N5-CAIR route)
Step 1 of 2: 5-(carboxyamino)imidazole ribonucleotide synthase (EC 6.3.4.18). Genes: purK (KEHDKFFH_01735, A0A2S5ZFJ2)
  5-amino-1-(5-phospho-beta-D-ribosyl)imidazole + hydrogencarbonate + ATP = 5-carboxyamino-1-(5-phospho-D-ribosyl)imidazole + ADP + phosphate + 2 H(+) [RHEA:19317]
Step 2 of 2: 5-(carboxyamino)imidazole ribonucleotide mutase (EC 5.4.99.18). Genes: purE (KEHDKFFH_01740, A0A2S5ZFB8)
  5-carboxyamino-1-(5-phospho-D-ribosyl)imidazole + H(+) = 5-amino-1-(5-phospho-D-ribosyl)imidazole-4-carboxylate [RHEA:13193]

Sub-pathway: 5-amino-1-(5-phospho-D-ribosyl)imidazole-4-carboxamide from 5-amino-1-(5-phospho-D-ribosyl)imidazole-4-carboxylate
Step 1 of 2: phosphoribosylaminoimidazolesuccinocarboxamide synthase (EC 6.3.2.6). Genes: purC (KEHDKFFH_08160, A0A2S5ZBT4)
  5-amino-1-(5-phospho-D-ribosyl)imidazole-4-carboxylate + L-aspartate + ATP = (2S)-2-[5-amino-1-(5-phospho-beta-D-ribosyl)imidazole-4-carboxamido]succinate + ADP + phosphate + 2 H(+) [RHEA:22628]
Step 2 of 2: adenylosuccinate lyase (EC 4.3.2.2). Genes: KEHDKFFH_07835 (A0A2S5ZB47)
  (2S)-2-[5-amino-1-(5-phospho-beta-D-ribosyl)imidazole-4-carboxamido]succinate = 5-amino-1-(5-phospho-beta-D-ribosyl)imidazole-4-carboxamide + fumarate [RHEA:23920]
  N(6)-(1,2-dicarboxyethyl)-AMP = fumarate + AMP [RHEA:16853]

Sub-pathway: formate from 10-formyl-5,6,7,8-tetrahydrofolate
Step 1 of 1: formyltetrahydrofolate deformylase (EC 3.5.1.10). Genes: purU (KEHDKFFH_04055, A0A2S5ZE41)
  (6R)-10-formyltetrahydrofolate + H2O = (6S)-5,6,7,8-tetrahydrofolate + formate + H(+) [RHEA:19833]
